Carbohydrate metabolism > starch metabolism > biosynthesis
Calamus simplicifolius, MapMan bin assignment (PLAZA 5.0)

Identifier: 3.2.2
Parent bin: Carbohydrate metabolism > starch metabolism
Child terms with annotated genes: Carbohydrate metabolism > starch metabolism > biosynthesis > plastidial phosphoglucose isomerase (1); Carbohydrate metabolism > starch metabolism > biosynthesis > plastidial phosphoglucomutase (1); Carbohydrate metabolism > starch metabolism > biosynthesis > ADP-glucose pyrophosphorylase (6); Carbohydrate metabolism > starch metabolism > biosynthesis > starch synthase activities (7); Carbohydrate metabolism > starch metabolism > biosynthesis > starch branching enzyme (4); Carbohydrate metabolism > starch metabolism > biosynthesis > ISA1-ISA2 isoamylase-type starch debranching complex (2)

Carbohydrate metabolism > starch metabolism > biosynthesis > plastidial phosphoglucose isomerase (1):
CALSI_Maker00041913

Carbohydrate metabolism > starch metabolism > biosynthesis > plastidial phosphoglucomutase (1):
CALSI_Maker00037089

Carbohydrate metabolism > starch metabolism > biosynthesis > ADP-glucose pyrophosphorylase (6):
CALSI_Maker00002433 CALSI_Maker00010178 CALSI_Maker00019714 CALSI_Maker00021098 CALSI_Maker00026569 CALSI_Maker00032047

Carbohydrate metabolism > starch metabolism > biosynthesis > starch synthase activities (7):
CALSI_Maker00002955, CALSI_Maker00005383, CALSI_Maker00006985, CALSI_Maker00009634, CALSI_Maker00012099, CALSI_Maker00014044, CALSI_Maker00047868

Carbohydrate metabolism > starch metabolism > biosynthesis > starch branching enzyme (4):
CALSI_Maker00015621, CALSI_Maker00026340, CALSI_Maker00032713, CALSI_Maker00045524

Carbohydrate metabolism > starch metabolism > biosynthesis > ISA1-ISA2 isoamylase-type starch debranching complex (2):
CALSI_Maker00031610, CALSI_Maker00039546
